Organism: Dioscorea dumetorum
Source: MapMan bin assignment (PLAZA 5.0)

Genes assigned to this bin (8):
DDU393G0011 DDU444G0173 DDU504G0004 DDU507G0004 DDU509G0309 DDU521G0011 DDU556G0942 DDU693G0082

MapMan bin: Chromatin organisation > nucleosome remodeling > ISWI chromatin remodeling complexes > ISWI-CDD complex > component DDR
Identifier: 12.4.2.4.1
Parent bin: Chromatin organisation > nucleosome remodeling > ISWI chromatin remodeling complexes > ISWI-CDD complex
